# RNA biosynthesis > DNA-dependent RNA polymerase (Pol) complexes > Pol IV catalytic components

Organism: Oryza brachyantha
Source: MapMan bin assignment (PLAZA 5.0)

RNA biosynthesis > DNA-dependent RNA polymerase (Pol) complexes > Pol IV catalytic components > subunit 1 (2):
- OB09G25730
- LOC102716212 (DNA-directed RNA polymerase IV subunit 1-like)

RNA biosynthesis > DNA-dependent RNA polymerase (Pol) complexes > Pol IV catalytic components > subunit 2 (2):
- OB08G14500
- LOC102702932 (DNA-directed RNA polymerases IV and V subunit 2-like)

Identifier: 15.1.4
Parent bin: RNA biosynthesis > DNA-dependent RNA polymerase (Pol) complexes
Child terms with annotated genes: RNA biosynthesis > DNA-dependent RNA polymerase (Pol) complexes > Pol IV catalytic components > subunit 1 (2); RNA biosynthesis > DNA-dependent RNA polymerase (Pol) complexes > Pol IV catalytic components > subunit 2 (2)
